Organism: Caballeronia cordobensis. Proteins placed by automatic annotation (unreviewed entries).

Sub-pathway: L-tryptophan from chorismate
Step 1 of 5: anthranilate synthase (EC 4.1.3.27). Genes: trpE (AWB70_07292, A0A158JRE9)
  chorismate + L-glutamine = anthranilate + pyruvate + L-glutamate + H(+) [RHEA:21732]
Step 2 of 5: anthranilate phosphoribosyltransferase (EC 2.4.2.18). Genes: trpD (AWB70_07290, A0A158JQ84)
  N-(5-phospho-beta-D-ribosyl)anthranilate + diphosphate = 5-phospho-alpha-D-ribose 1-diphosphate + anthranilate [RHEA:11768]
Step 3 of 5: phosphoribosylanthranilate isomerase (EC 5.3.1.24). Genes: trpF (AWB70_04770, A0A158IGF2)
  N-(5-phospho-beta-D-ribosyl)anthranilate = 1-(2-carboxyphenylamino)-1-deoxy-D-ribulose 5-phosphate [RHEA:21540]
Step 4 of 5: indole-3-glycerol-phosphate synthase (EC 4.1.1.48). Genes: AWB70_04195 (A0A158I480), trpC (AWB70_07289, A0A158JR75)
  1-(2-carboxyphenylamino)-1-deoxy-D-ribulose 5-phosphate + H(+) = (1S,2R)-1-C-(indol-3-yl)glycerol 3-phosphate + CO2 + H2O [RHEA:23476]
Step 5 of 5: tryptophan synthase (EC 4.2.1.20). Genes: trpA (AWB70_04767, A0A158IG50), trpB (AWB70_04769, A0A158IHQ4)
  (1S,2R)-1-C-(indol-3-yl)glycerol 3-phosphate + L-serine = D-glyceraldehyde 3-phosphate + L-tryptophan + H2O [RHEA:10532]

Pathway: L-tryptophan biosynthesis (amino-acid biosynthesis) in Caballeronia cordobensis.
